Organism: Polyangium aurulentum SDU3-1, genome GCF_005144635.2 (Myxococcota); 3 of 3 orthologous groups of one pathway present.

- LipA, Lipoate synthase (COG0320; EC 2.8.1.8): E8A73_RS06130 (WP_136925007.1, 371 aa)
  [[Fe-S] cluster scaffold protein carrying a second [4Fe-4S](2+) cluster] + N(6)-octanoyl-L-lysyl-[protein] + 2 oxidized [2Fe-2S]-[ferredoxin] + 2 S-adenosyl-L-methionine + 4 H(+) = [[Fe-S] cluster scaffold protein] + N(6)-[(R)-dihydrolipoyl]-L-lysyl-[protein] + 4 Fe(3+) + 2 hydrogen sulfide + 2 5'-deoxyadenosine + 2 L-methionine + 2 reduced [2Fe-2S]-[ferredoxin]
- LipB, Lipoate-protein ligase B (COG0321; EC 2.3.1.181): E8A73_RS42730 (WP_235880228.1, 281 aa)
  octanoyl-[ACP] + L-lysyl-[protein] = N(6)-octanoyl-L-lysyl-[protein] + holo-[ACP] + H(+)
- LplA, Lipoate-protein ligase A (COG0095; EC 6.3.1.20): E8A73_RS18705 (WP_248913958.1, 344 aa)
  L-lysyl-[lipoyl-carrier protein] + (R)-lipoate + ATP = N(6)-[(R)-lipoyl]-L-lysyl-[lipoyl-carrier protein] + AMP + diphosphate + H(+)

Pathway or system: Lipoate biosynthesis.
